Pathway: Glycine, serine and threonine metabolism - Anaerobutyricum hallii
KEGG pathway ehl00260
Organism: Anaerobutyricum hallii (Prokaryotes > Bacteria > Clostridia > Anaerobutyricum)
Derived from the reference map by orthology, which does not show that the pathway is active here.
Class: Metabolism > Amino acid metabolism

Threonine biosynthesis, aspartate => homoserine => threonine (module M00018, complete in this genome):
Step 1: L-Aspartate => 4-Phospho-L-aspartate. ATP + L-Aspartate <=> ADP + 4-Phospho-L-aspartate (R00480, EC 2.7.2.4). Catalysed by aspartate kinase: EHLA_1037.
Step 2: 4-Phospho-L-aspartate => L-Aspartate 4-semialdehyde. L-Aspartate 4-semialdehyde + Orthophosphate + NADP+ <=> 4-Phospho-L-aspartate + NADPH + H+ (R02291, EC 1.2.1.11). Catalysed by aspartate-semialdehyde dehydrogenase: EHLA_1865.
Step 3: L-Aspartate 4-semialdehyde <=> L-Homoserine. L-Homoserine + NAD+ <=> L-Aspartate 4-semialdehyde + NADH + H+ (R01773, EC 1.1.1.3). Catalysed by homoserine dehydrogenase: EHLA_1036, EHLA_2892. Alternatively: L-Homoserine + NADP+ <=> L-Aspartate 4-semialdehyde + NADPH + H+ (R01775, EC 1.1.1.3). Catalysed by homoserine dehydrogenase: EHLA_1036, EHLA_2892.
Step 4: L-Homoserine => O-Phospho-L-homoserine. ATP + L-Homoserine <=> ADP + O-Phospho-L-homoserine (R01771, EC 2.7.1.39). Catalysed by phosphoserine / homoserine phosphotransferase: EHLA_1759.
Step 5: O-Phospho-L-homoserine => L-Threonine. O-Phospho-L-homoserine + H2O <=> L-Threonine + Orthophosphate (R01466, EC 4.2.3.1). Catalysed by threonine synthase: EHLA_2432.

Serine biosynthesis, glycerate-3P => serine (module M00020, complete in this genome):
Step 1: 3-Phospho-D-glycerate <=> 3-Phosphonooxypyruvate. 3-Phospho-D-glycerate + NAD+ <=> 3-Phosphonooxypyruvate + NADH + H+ (R01513, EC 1.1.1.95). Catalysed by D-3-phosphoglycerate dehydrogenase / 2-oxoglutarate reductase: EHLA_1866.
Step 2: 3-Phosphonooxypyruvate <=> O-Phospho-L-serine. O-Phospho-L-serine + 2-Oxoglutarate <=> 3-Phosphonooxypyruvate + L-Glutamate (R04173, EC 2.6.1.52). Catalysed by phosphoserine aminotransferase: EHLA_0148.
Step 3: O-Phospho-L-serine => L-Serine. O-Phospho-L-serine + H2O <=> L-Serine + Orthophosphate (R00582, EC 3.1.3.3). Catalysed by phosphoserine / homoserine phosphotransferase: EHLA_1759.

Further reactions:
* Glycine <=> L-Serine. 5,10-Methylenetetrahydrofolate + Glycine + H2O <=> Tetrahydrofolate + L-Serine (R00945, EC 2.1.2.1). Catalysed by glycine hydroxymethyltransferase: EHLA_1661.
* L-Serine => Pyruvate. L-Serine <=> Pyruvate + Ammonia (R00220, EC 4.3.1.17, 4.3.1.19). Catalysed by L-serine dehydratase: EHLA_0498, EHLA_0499; threonine dehydratase: EHLA_1228.
* L-Threonine <=> Glycine. L-Threonine <=> Glycine + Acetaldehyde (R00751, EC 4.1.2.48). Catalysed by threonine aldolase: EHLA_1143.
* Glycine <=> L-Allothreonine. L-Allothreonine <=> Glycine + Acetaldehyde (R06171, EC 4.1.2.48). Catalysed by threonine aldolase: EHLA_1143.
* L-Threonine => 2-Oxobutanoate. L-Threonine <=> 2-Oxobutanoate + Ammonia (R00996, EC 4.3.1.19). Catalysed by threonine dehydratase: EHLA_1228.
* L-Serine <=> D-Serine (R00589, EC 5.1.1.10). Catalysed by amino-acid racemase: EHLA_2038.
* L-Serine => Phosphatidylserine. CDP-diacylglycerol + L-Serine <=> CMP + Phosphatidylserine (R01800, EC 2.7.8.8). Catalysed by CDP-diacylglycerol---serine O-phosphatidyltransferase: EHLA_2661.
* L-Serine => L-Tryptophan. L-Serine + Indoleglycerol phosphate <=> L-Tryptophan + D-Glyceraldehyde 3-phosphate + H2O (R02722, EC 4.2.1.20). Catalysed by tryptophan synthase alpha chain: EHLA_0995; tryptophan synthase beta chain: EHLA_0994; tryptophan synthase beta chain: EHLA_2865.
* 2-Phospho-D-glycerate <=> 3-Phospho-D-glycerate (R01518, EC 5.4.2.12). Catalysed by 2,3-bisphosphoglycerate-independent phosphoglycerate mutase: EHLA_0912.

Modules complete in this genome:
* Serine biosynthesis, glycerate-3P => serine (M00020)
* Threonine biosynthesis, aspartate => homoserine => threonine (M00018)
